MapMan bin: Cell wall organisation > hemicellulose > xyloglucan > biosynthesis > 1,2-beta-galactosyltransferase (MUR3)
Species: Solanum tuberosum
Database: MapMan bin assignment (PLAZA 5.0)
Identifier: 21.2.1.1.3
Parent bin: Cell wall organisation > hemicellulose > xyloglucan > biosynthesis

Genes assigned to this bin (1):
- PGSC0003DMG400008579
